Organism: Psychrosphaera aestuarii PSC101, genome GCF_017948405.1 (Gammaproteobacteria); 1 of 3 orthologous groups of one pathway present.

- SrkA, Homoserine kinase (COG2334; EC 2.7.1.39): J9318_RS01055 (WP_210560669.1, 329 aa)
Not found in this genome: ThrB (COG0083), ThrC (COG0498)

Pathway or system: Threonine biosynthesis.
